Organism: Sphingobacterium alimentarium. Proteins placed by automatic annotation (unreviewed entries).

Other members. Genes: EDC17_100453 (A0A4R3W0M3)

Pathway: staphyloxanthin biosynthesis (carotenoid biosynthesis) in Sphingobacterium alimentarium.
